Gut microbiome atlas model msp_1145, a genome-scale metabolic model of unclassified Lachnospiraceae (metagenomic species pangenome msp_1145): subsystems with one or two reactions
The model file names no subsystems; reactions are grouped by the subsystem or pathway that their identifiers have in BiGG, VMH, KEGG or MetaCyc, so a group may be only a fragment of its pathway.

(aminomethyl)phosphonate degradation
1. Pyrophosphate phosphohydrolase (rxn00001), EC 3.6.1.1
   H2O + PPi -> 2 Phosphate + 2 H+  (cytosol)

pyruvate fermentation to acetate and lactate I
1. pyruvate:NAD+ 2-oxidoreductase (CoA-acetylating) (rxn00154), EC 1.2.4.1, 1.8.1.4, 2.3.1.12, 1.2.1.51
   NAD + CoA + Pyruvate -> NADH + CO2 + Acetyl-CoA  (cytosol)

C5-Branched dibasic acid metabolism
1. L-threo-3-Methylaspartate carboxy-aminomethylmutase (rxn00195), EC 5.4.99.1
   L-threo-3-Methylaspartate <-> L-Glutamate  (cytosol)
2. L-threo-3-Methylaspartate ammonia-lyase (rxn02625), EC 4.3.1.2
   L-threo-3-Methylaspartate <-> NH3 + Mesaconate  (cytosol)

superoxide radicals degradation
1. Superoxide:superoxide oxidoreductase (rxn00206), EC 1.15.1.1
   2 O2- -> O2 + H2O2  (cytosol)

glucose and glucose-1-phosphate degradation
1. D-Glucose-1-phosphate phosphohydrolase (rxn00221), EC 3.1.3.10
   H2O + Glucose-1-phosphate -> Phosphate + D-Glucose + H+  (cytosol)

Carbon fixation pathways in prokaryotes
1. (3S)-Citryl-CoA oxaloacetate-lyase (rxn00259), EC 4.1.3.34
   Acetyl-CoA + Oxaloacetate -> (3S)-Citryl-CoA  (cytosol)

Synthesis and degradation of ketone bodies
1. (S)-3-Hydroxy-3-methylglutaryl-CoA acetoacetate-lyase (rxn00991), EC 4.1.3.4
   HMG-CoA <-> Acetyl-CoA + Acetoacetate  (cytosol)
2. Succinyl-CoA:3-oxo-acid CoA-transferase (rxn00290), EC 2.8.3.5
   Succinyl-CoA + Acetoacetate <-> Succinate + Acetoacetyl-CoA  (cytosol)

superpathway of chorismate metabolism
1. GTP 7,8-8,9-dihydrolase (rxn00299), EC 3.5.4.16
   H2O + GTP -> Formate + H+ + 7,8-Dihydroneopterin 3'-triphosphate  (cytosol)

beta-Alanine metabolism
1. L-Aspartate 1-carboxy-lyase (rxn00346), EC 4.1.1.11, 4.1.1.15
   L-Aspartate + H+ -> CO2 + beta-Alanine  (cytosol)
2. beta-Aminopropion aldehyde:NAD+ oxidoreductase (rxn00653), EC 1.2.1.3
   H2O + NAD + 3-Aminopropanal -> NADH + 2 H+ + beta-Alanine  (cytosol)

S-methyl-5-thio-alpha-D-ribose 1-phosphate degradation II
1. O-Acetyl-L-homoserine acetate-lyase (adding methanethiol) (rxn00453), EC 2.5.1.49, 4.2.99.10
   MTTL + O-Acetyl-L-homoserine -> Acetate + L-Methionine + H+  (cytosol)

beta-alanine biosynthesis II
1. Propanoate:CoA ligase (AMP-forming) (rxn00674), EC 6.2.1.17, 6.2.1.1
   ATP + CoA + H+ + Propionate -> PPi + AMP + Propionyl-CoA  (cytosol)

glycerol degradation V
1. Phosphoenolpyruvate:glycerone phosphotransferase (rxn00745), EC 2.7.1.121
   Phosphoenolpyruvate + Glycerone -> Pyruvate + Glycerone-phosphate  (cytosol)

choline-O-sulfate degradation
1. Choline sulfate sulfohydrolase (rxn00756), EC 3.1.6.6
   H2O + Choline sulfate -> Sulfate + H+ + Choline  (cytosol)

Biotin metabolism
1. Biotin:CoA ligase (AMP-forming) (rxn00792), EC 6.2.1.11, 6.3.4.9, 6.3.4.10, 6.3.4.11, 6.3.4.15
   PPi + Biotinyl-5-AMP -> ATP + H+ + BIOT  (cytosol)
2. Biotinyl-5'-AMP:apo-[carboxylase] ligase (AMP-forming) (rxn06864), EC 6.3.4.9, 6.3.4.10, 6.3.4.11, 6.3.4.15
   Biotinyl-5-AMP + Apo-[carboxylase] -> AMP + Holo-[carboxylase]  (cytosol)

Fatty acid elongation
1. Acetyl-CoA:acetyl-CoA C-acetyltransferase (rxn00874), EC 2.3.1.9, 2.3.1.16
   CoA + 3-Oxohexanoyl-CoA -> Acetyl-CoA + Butyryl-CoA  (cytosol)
2. Palmitoyl-CoA hydrolase (rxn00943), EC 3.1.2.2, 3.1.2.22
   H2O + Palmitoyl-CoA -> CoA + H+ + Palmitate  (cytosol)

Inositol phosphate metabolism
1. myo-Inositol 1-phosphate phosphahydrolase (rxn00881), EC 3.1.3.25
   H2O + Inositol 1-phosphate -> Phosphate + H+ + L-Inositol  (cytosol)
2. myo-Inositol 4-phosphate phosphahydrolase (rxn00882), EC 3.1.3.25
   H2O + Inositol 4-phosphate -> Phosphate + H+ + L-Inositol  (cytosol)

Toluene degradation
1. 4-hydroxybenzaldehyde:NAD+ oxidoreductase (rxn00957), EC 1.2.1.28, 1.2.1.64, 1.2.1.67
   H2O + NAD + p-Hydroxybenzaldehyde -> NADH + 2 H+ + 4-Hydroxybenzoate  (cytosol)

succinoglycan biosynthesis
1. UDP galactose:undecaprenyl-phosphate galactose phosphotransferase (rxn01119), EC 2.7.8.6
   UDP-galactose + Undecaprenylphosphate <-> UMP + alpha-D-Galactosyl-diphosphoundecaprenol  (cytosol)

L-idonate degradation
1. D-Gluconate:NAD+ 5-oxidoreductase (rxn01276), EC 1.1.1.69
   NADH + H+ + 5-Dehydrogluconate -> NAD + GLCN  (cytosol)
2. D-Gluconate:NADP+ 5-oxidoreductase (rxn01278), EC 1.1.1.69
   NADPH + H+ + 5-Dehydrogluconate -> NADP + GLCN  (cytosol)

sedoheptulose bisphosphate bypass
1. ATP:Sedoheptulose 7-phosphate 1-phosphotransferase (rxn01343), EC 2.7.1.11
   ATP + Sedoheptulose7-phosphate -> ADP + Sedoheptulose 1,7-bisphosphate  (cytosol)

L-lysine biosynthesis I
1. L-Aspartate-4-semialdehyde hydro-lyase (adding pyruvate and (rxn01644), EC 4.2.1.52
   Pyruvate + L-Aspartate4-semialdehyde -> 2 H2O + H+ + Dihydrodipicolinate  (cytosol)

Cyanoamino acid metabolism
1. amygdalin beta-glucosidase (rxn02139), EC 3.2.1.117
   H2O + (R)-Amygdalin -> D-Glucose + (R)-Prunasin  (cytosol)
2. (R)-Prunasin beta-D-glucohydrolase (rxn01860), EC 3.2.1.118
   H2O + (R)-Prunasin -> D-Glucose + Mandelonitrile  (cytosol)

glycocholate metabolism (bacteria)
1. 3alpha,7alpha,12alpha-Trihydroxy-5beta-cholanate:NAD+ (rxn02012), EC 1.1.1.159
   NADH + H+ + 3alpha,12alpha-Dihydroxy-7-oxo-5beta-cholanate -> NAD + Cholate  (cytosol)

Ascorbate and aldarate metabolism
1. D-Glucuronolactone:NAD+ oxidoreductase (rxn02122), EC 1.2.1.3
   2 H2O + NAD + Glucurone -> NADH + 3 H+ + D-Glucarate  (cytosol)
2. rxn07489, EC 3.1.3.-
   H2O + L-Galactose 1-phosphate -> Phosphate + H+ + L-Galactose  (cytosol)

superpathway of seleno-compound metabolism
1. O3-Acetyl-L-serine acetate-lyase (adding hydrogen sulfide) (rxn02571), EC 2.5.1.47
   O-Acetyl-L-serine + Selenide <-> Acetate + H+ + Selenocysteine  (cytosol)

D-Arginine and D-ornithine metabolism
1. D-threo-2,4-diaminopentanoate:NADP+ oxidoreductase(phosphorylating) (rxn02931), EC 1.2.1.12, 1.4.1.12
   H2O + NADP + 2,4-Diaminopentanoate <-> NADPH + NH3 + H+ + 2-Amino-4-oxopentanoate  (cytosol)

enterobacterial common antigen biosynthesis
1. dTDP-4-amino-4,6-dideoxy-D-galactose:2-oxoglutarate aminotransferase (rxn03066), EC 2.6.1.59, 2.6.1.33
   2-Oxoglutarate + dTDP-4-amino-4,6-dideoxy-D-galactose -> L-Glutamate + dTDP-4-oxo-6-deoxy-D-glucose  (cytosol)

lactose degradation II
1. 3-Ketolactose galactohydrolase (rxn03273), EC 3.2.1.23
   H2O + 3-Ketolactose -> beta-D-Glucose + 3-Keto-beta-D-galactose  (cytosol)

Styrene degradation
1. 2-Hydroxy-6-oxoocta-2,4,7-trienoate formylhydrolase (rxn03663), EC 3.7.1.9
   H2O + 2-Hydroxy-6-oxoocta-2,4,7-trienoate -> H+ + Acrylate + Oxopent-4-enoate  (cytosol)
2. rxn03798, EC 2.8.3.1
   Acetate + Lactoyl-CoA <-> Acetyl-CoA + L-Lactate  (cytosol)

Dioxin degradation
1. 2-Hydroxy-6-oxo-(2'-aminophenyl)-hexa-2,4-dienoate benzoylhydrolase (rxn03666), EC 3.7.1.-
   H2O + 2-Hydroxy-6-oxo-(2'-aminophenyl)-hexa-2,4-dienoate -> H+ + Anthranilate + Oxopent-4-enoate  (cytosol)

Xylene degradation
1. 2-Hydroxy-5-methyl-cis,cis-muconic-semialdehyde formylhydrolase (rxn04096), EC 3.7.1.9
   H2O + 2-Hydroxy-5-methyl-cis,cis-muconic semialdehyde -> Formate + H+ + 2-Hydroxy-cis-hex-2,4-dienoate  (cytosol)

Limonene and pinene degradation
1. Aldehyde:NAD+ oxidoreductase (rxn04234), EC 1.2.1.3
   H2O + NAD + Perillaldehyde -> NADH + 2 H+ + Perillic acid  (cytosol)

Polyketide sugar unit biosynthesis
1. rxn04288, EC 2.6.1.-
   2-Oxoglutarate + dTDP-3-amino-3,4,6-trideoxy-D-glucose -> L-Glutamate + dTDP-3-oxo-4,6-dideoxy-D-glucose  (cytosol)

Biosynthesis of ansamycins
1. sedoheptulose-7-phosphate:D-glyceraldehyde-3-phosphate (rxn04443), EC 2.2.1.1
   ribose-5-phosphate + Aminofructose 6-phosphate -> Sedoheptulose7-phosphate + Iminoerythrose 4-phosphate  (cytosol)

Biosynthesis of vancomycin group antibiotics
1. rxn04480
   H+ + Pyridoxamine phosphate + dTDP 1-ester with (6R)-5,6-dihydro-4-hydroxy-6-methyl-5-oxo-2H-pyran <-> Pyridoxal phosphate + dTDP-3-amino-2,3,6-trideoxy-D-threo-hexopyranos-4-ulose  (cytosol)
2. rxn04482
   FMN + (S)-4-Hydroxymandelate -> FMNH2 + 4-Hydroxybenzoylformate  (cytosol)

Naphthalene degradation
1. alcohol:NAD+ oxidoreductase (rxn04726), EC 1.1.1.1
   NADH + H+ + 1-Naphthaldehyde -> NAD + 1-Naphthalenemethanol  (cytosol)
2. alcohol:NAD+ oxidoreductase (rxn04736), EC 1.1.1.1
   NADH + H+ + 2-Naphthaldehyde -> NAD + (2-Naphthyl)methanol  (cytosol)

adenosylcobalamin biosynthesis II (aerobic)
1. S-adenosyl-L-methionine:precorrin-1 C-methyltransferase (rxn05006), EC 2.1.1.107
   S-Adenosyl-homocysteine + H+ + Precorrin 2 -> S-Adenosyl-L-methionine + Precorrin 1  (cytosol)
2. S-adenosyl-L-methionine:uroporphyrinogen-III C-methyltransferase (rxn05005), EC 2.1.1.107
   S-Adenosyl-homocysteine + H+ + Precorrin 1 -> S-Adenosyl-L-methionine + UroporphyrinogenIII  (cytosol)

long-chain fatty acid activation
1. fatty-acid--CoA ligase (tetradecanoate) (rxn05736), EC 6.2.1.3
   ATP + CoA + H+ + Myristic acid -> PPi + AMP + Myristoyl-CoA  (cytosol)

S-adenosyl-L-methionine cycle I
1. S-(5-deoxy-D-ribos-5-yl)-L-homocysteine homocysteine-lyase (rxn05958), EC 4.4.1.21
   S-Ribosylhomocysteine -> Homocysteine + 4-5-dihydroxy-2-3-pentanedione  (cytosol)

Ether lipid metabolism
1. Acetyl-CoA:1-alkyl-sn-glycero-3-phosphate 2-O-acetyltransferase (rxn06664), EC 2.3.1.51
   Acyl-CoA + 1-Alkyl-sn-glycero-3-phosphate -> CoA + 2-Acyl-1-alkyl-sn-glycero-3-phosphate  (cytosol)

Glycosphingolipid biosynthesis - ganglio series
1. N-Acetyl-D-galactosaminyl-(N-acetylneuraminyl)-D-galactosyl-D- (rxn06737), EC 3.2.1.52
   H2O + GM2 -> N-Acetyl-D-chondrosamine + GM3  (cytosol)

UREA CYCLE
1. rxn07456, EC 6.3.5.5
   2 ATP + NH3 + H2CO3 -> 2 ADP + Phosphate + H+ + Carbamoylphosphate  (cytosol)

vancomycin resistance I
1. D-Ala-D-Ala dipeptidase (rxn07466), EC 3.4.13.22, 3.4.17.14
   H2O + Ala-Ala <-> 2 D-Alanine  (cytosol)

superpathway of fatty acid biosynthesis II (plant)
1. enoyl-[acyl-carrier-protein] reductase (NADH) (n-C16:0) (rxn08392), EC 1.3.1.9
   NADH + H+ + (2E)-Hexadecenoyl-[acp] -> NAD + Palmitoyl-ACP  (cytosol)
2. fatty-acyl-ACP hydrolase (rxn08436), EC 3.1.2.14
   H2O + Palmitoyl-ACP -> H+ + Palmitate + ACP  (cytosol)

superpathway of branched chain amino acid biosynthesis
1. ketol-acid reductoisomerase (2-Acetolactate) (rxn08764), EC 1.1.1.86
   NADPH + H+ + 2-Aceto-2-hydroxybutanoate -> NADP + 2,3-Dihydroxy-3-methylvalerate  (cytosol)

spermine and spermidine degradation I
1. Spermidine acetyltransferase (rxn09264), EC 2.3.1.57
   Acetyl-CoA + Spermidine -> CoA + H+ + N1-Acetylspermidine  (cytosol)

superpathway of phospholipid biosynthesis I (bacteria)
1. stearoyl-glycerol-3-phosphate O-acyltransferase (rxn10204), EC 2.3.1.15
   Glycerol-3-phosphate + strcoa -> CoA + 1-octadecanoyl-sn-glycerol 3-phosphate  (cytosol)

fructoselysine and psicoselysine degradation
1. rxn11510, EC 2.7.1.-
   ATP + fructoselysine -> ADP + Fructoselysine 6-phosphate  (cytosol)

Flavone and flavonol biosynthesis
1. beta-D-glucuronoside glucuronosohydrolase (rxn11513), EC 3.2.1.31
   H2O + Luteolin 7-O-[beta-D-glucuronosyl-(1->2)-beta-D-glucuronide]-4'-O-beta-D- glucuronide -> Glucuronate + Luteolin 7-O-beta-D-diglucuronide  (cytosol)

Phosphonate and phosphinate metabolism
1. acetyl-CoA:demethylphosphinothricin N-acetyltransferase (rxn14043), EC 2.3.1.-, 2.3.1.183
   Acetyl-CoA + Demethylphosphinothricin <-> CoA + N-Adpt  (cytosol)

sulfide oxidation III (persulfide dioxygenase)
1. S-sulfanylglutathione:oxygen oxidoreductase (rxn14050), EC 1.13.11.18
   H2O + O2 + S-Sulfanylglutathione -> GSH + Sulfite  (cytosol)

ATP biosynthesis
1. ATP synthase (four protons for one ATP) (periplasm) (rxn08173), EC 3.6.3.14, 7.1.2.2
   ADP [cytosol] + Phosphate [cytosol] + 4 H+ [extracellularC] -> H2O [cytosol] + ATP [cytosol] + 3 H+ [cytosol]

L-leucine degradation I
1. 4-Methyl-2-oxopentanoate:NAD+ oxidoreductase (rxn01207_1), EC 1.2.1.25
   ADP + Phosphate + Isovaleryl-CoA -> ATP + CoA + Isovaleric acid  (cytosol)